Nitrogen metabolism - Haloterrigena alkaliphila
KEGG pathway hakz00910
Organism: Haloterrigena alkaliphila (Prokaryotes > Archaea > Methanobacteriota > Haloterrigena)
Genes are placed on KEGG's reference pathway by orthology. The organism may not use every step.
Class: Metabolism > Energy metabolism

## Assimilatory nitrate reduction, nitrate => ammonia (module M00531, complete in this genome)
(1) Nitrate <=> Nitrite. Nitrite + Acceptor + H2O <=> Nitrate + Reduced acceptor (R00798, EC 1.7.99.-). Catalysed by nitrate reductase / nitrite oxidoreductase, alpha subunit: J0X25_15110; nitrate reductase / nitrite oxidoreductase, beta subunit: J0X25_15105; assimilatory nitrate reductase catalytic subunit: J0X25_07360.
(2) Nitrite => Ammonia. Ammonia + 2 H2O + 6 Oxidized ferredoxin <=> Nitrite + 6 Reduced ferredoxin + 6 H+ (R00790, EC 1.7.7.1). Catalysed by ferredoxin-nitrite reductase: J0X25_07370, J0X25_07645.

## Further reactions
  Nitrite => Nitric oxide. Nitric oxide + H2O + Ferricytochrome c <=> Nitrite + Ferrocytochrome c + H+ (R00783, EC 1.7.2.1). Catalysed by nitrite reductase (NO-forming): nirK (J0X25_03000).
  Nitrite => Nitric oxide. Nitric oxide + H2O + Oxidized azurin <=> Nitrite + Reduced azurin + H+ (R00785, EC 1.7.2.1). Catalysed by nitrite reductase (NO-forming): nirK.
  Nitric oxide => Nitrous oxide. 2 Nitric oxide + 2 Ferrocytochrome c + 2 H+ <=> Nitrous oxide + 2 Ferricytochrome c + H2O (R00294, EC 1.7.2.5). Catalysed by nitric oxide reductase subunit B: J0X25_07405, J0X25_11415.
  Nitrate => Nitrite. Nitrate + Hydroquinone <=> Nitrite + Quinone + H2O (R09497, EC 1.7.5.1). Catalysed by nitrate reductase / nitrite oxidoreductase, alpha subunit: J0X25_15110; nitrate reductase / nitrite oxidoreductase, beta subunit: J0X25_15105.
  Ammonia => L-Glutamine. ATP + L-Glutamate + Ammonia <=> ADP + Orthophosphate + L-Glutamine (R00253, EC 6.3.1.2). Catalysed by glutamine synthetase: glnA (J0X25_02755), glnA (J0X25_20620).
  L-Glutamine => L-Glutamate. 2 L-Glutamate + 2 Oxidized ferredoxin <=> L-Glutamine + 2-Oxoglutarate + 2 Reduced ferredoxin + 2 H+ (R00021, EC 1.4.7.1). Catalysed by glutamate synthase (ferredoxin): gltB (J0X25_03350).
  L-Glutamate <=> Ammonia. L-Glutamate + NAD+ + H2O <=> 2-Oxoglutarate + Ammonia + NADH + H+ (R00243, EC 1.4.1.3). Catalysed by glutamate dehydrogenase (NAD(P)+): J0X25_02235, J0X25_12730, J0X25_12745.
  L-Glutamate <=> Ammonia. L-Glutamate + NADP+ + H2O <=> 2-Oxoglutarate + Ammonia + NADPH + H+ (R00248, EC 1.4.1.3). Catalysed by glutamate dehydrogenase (NAD(P)+): J0X25_02235, J0X25_12730, J0X25_12745.
  CO2 => HCO3-. HCO3- + H+ <=> CO2 + H2O (R10092, EC 4.2.1.1). Catalysed by carbonic anhydrase: J0X25_07895.

## Other genes on the map
  J0X25_05955: MFS transporter [K02575]
  J0X25_07365: MFS transporter [K02575]

## Modules complete in this genome
  Assimilatory nitrate reduction, nitrate => ammonia (M00531)
